Organism: Magnolia biondii
Source: MapMan bin assignment (PLAZA 5.0)

EEF1 aminoacyl-tRNA binding factor activity (5):
MBI06_g06693_MAGBIO, MBI02_g36660_MAGBIO, MBI05_g34473_MAGBIO, MBI13_g36812_MAGBIO, MBI05_g11573_MAGBIO

EEF2 mRNA-translocation factor activity (8):
MBI01_g35741_MAGBIO, MBI05_g33249_MAGBIO, MBI08_g25556_MAGBIO, MBI09_g15694_MAGBIO, MBI10_g13801_MAGBIO, MBI10_g26061_MAGBIO, MBI15_g36679_MAGBIO, MBI16_g05472_MAGBIO

EEF5 poly-P/G factor activity (6):
MBI14_g09682_MAGBIO, MBI17_g17502_MAGBIO, MBI19_g21017_MAGBIO, MBI04_g06223_MAGBIO, MBI15_g19322_MAGBIO, MBI07_g39475_MAGBIO

MapMan bin: Protein biosynthesis > translation elongation
Identifier: 17.5
Parent bin: Protein biosynthesis
Child terms with annotated genes: Protein biosynthesis > translation elongation > eEF1 aminoacyl-tRNA binding factor activity (5); Protein biosynthesis > translation elongation > eEF2 mRNA-translocation factor activity (8); Protein biosynthesis > translation elongation > eEF5 poly-P/G elongation factor activity (6)
